One subsystem of EMBL GEMs Altererythrobacter marensis KCTC 22370, a genome-scale metabolic model of Altererythrobacter marensis KCTC 22370: 16 reactions and 8 genes.
The model file names no subsystems; reactions are grouped by the subsystem or pathway that their identifiers have in BiGG, VMH, KEGG or MetaCyc, so a group may be only a fragment of its pathway.

1. Lysine oxygenase, EC 1.13.12.2
   L-Lysine + O2 -> CO2 + H+ + H2O + 5-Aminopentanamide  (cytosol)

2. APENTAMAH, EC 3.5.1.30
   H2O + 5-Aminopentanamide -> 5-Aminopentanoate + Ammonia  (cytosol)
   Genes: WP_047806290.1

3. 5-aminopentanoate:2-oxoglutarate aminotransferase, EC 2.6.1.48
   2-Oxoglutarate + 5-Aminopentanoate <-> L-Glutamate + 5-Oxopentanoate  (cytosol)

4. 2 aminoadipate transaminase, EC 2.6.1.39
   L-Glutamate + 2 Oxoadipate <-> 2-Oxoglutarate + L 2 Aminoadipate  (cytosol)

5. D Lysine2 oxoglutarate aminotransferase
   2-Oxoglutarate + D-Lysine <-> D-Glutamate + 6-Amino-2-oxohexanoate  (cytosol)

6. PPD2CSPp spontaneous cyclization reaction
   6-Amino-2-oxohexanoate <-> H2O + Delta1-Piperideine-2-carboxylate  (cytosol)

7. L PipecolateNADP 2 oxidoreductase, EC 1.5.1.21
   H+ + NADPH + Delta1-Piperideine-2-carboxylate -> NADP+ + L-Pipecolate  (cytosol)

8. L Pipecolateoxygen 1 6 oxidoreductase, EC 1.5.3.7
   O2 + L-Pipecolate -> H+ + Hydrogen peroxide + 2,3,4,5-Tetrahydropyridine-2-carboxylate  (cytosol)
   Genes: WP_053044080.1

9. AAPSAS, EC 1.2.1.31, 1.4.1.18
   H+ + H2O + 2,3,4,5-Tetrahydropyridine-2-carboxylate <-> L 2 Aminoadipate 6 semialdehyde  (cytosol)

10. L-aminoadipate-semialdehyde dehydrogenase (NADH), EC 1.2.1.31
   H2O + NAD+ + L 2 Aminoadipate 6 semialdehyde -> 2 H+ + NADH + L 2 Aminoadipate  (cytosol)

11. Glutarate-semialdehyde:NAD+ oxidoreductase, EC 1.2.1.20
   H2O + NAD+ + 5-Oxopentanoate -> 2 H+ + NADH + Glutarate  (cytosol)
   Genes: WP_047807013.1 or WP_082132866.1

12. Glutaryl-CoA synthetase, EC 6.2.1.6
   ATP + CoA + Glutarate -> ADP + Phosphate + Glutaryl-CoA  (cytosol)
   Genes: WP_047805769.1

13. Glutaryl-CoA dehydrogenase (citosol), EC 1.3.99.7
   FAD + H+ + Glutaryl-CoA -> Crotonoyl-CoA + CO2 + FADH2  (cytosol)
   Genes: WP_047807299.1

14. Lysine racemase, EC 5.1.1.9
   L-Lysine <-> D-Lysine  (cytosol)

15. 2 Oxoadipatelipoamde 2 oxidoreductase decarboxylating and acceptor succinylating, EC 1.2.4.2
   H+ + 2 Oxoadipate + Lipoamide -> CO2 + S-Glutaryldihydrolipoamide  (cytosol)
   Genes: WP_047805766.1

16. Glutaryl CoAdihydrolipoamide S succinyltransferase, EC 2.3.1.61
   CoA + S-Glutaryldihydrolipoamide -> Dihydrolipoamide + Glutaryl-CoA  (cytosol)
   Genes: WP_047805767.1

Subsystem: Lysine metabolism